MapMan bin: RNA processing > organelle machinery > pre-mRNA splicing > plastidial RNA splicing > splicing factor (CFM2)
Species: Setaria italica
Database: MapMan bin assignment (PLAZA 5.0)
Identifier: 16.11.4.1.2
Parent bin: RNA processing > organelle machinery > pre-mRNA splicing > plastidial RNA splicing

Genes assigned to this bin (1):
- Seita.7G127900
